L-lysine biosynthesis via AAA pathway in Rufibacter radiotolerans

Class: Amino-acid biosynthesis. Proteins placed by automatic annotation (unreviewed entries).

Sub-pathway: L-lysine from L-alpha-aminoadipate (fungal route)
Step 3 of 3: saccharopine dehydrogenase (NAD(+), L-lysine-forming) (EC 1.5.1.7). Genes: TH63_19035 (A0A0H4VTX4)
  L-saccharopine + NAD(+) + H2O = L-lysine + 2-oxoglutarate + NADH + H(+) [RHEA:12440]
